One subsystem of Gut microbiome atlas model msp_0957, a genome-scale metabolic model of unclassified Ruminococcaceae (metagenomic species pangenome msp_0957): 14 reactions.
The model file names no subsystems; reactions are grouped by the subsystem or pathway that their identifiers have in BiGG, VMH, KEGG or MetaCyc, so a group may be only a fragment of its pathway.

1. 5,6,7,8-Tetrahydrofolate:NAD+ oxidoreductase, EC 1.5.1.3
   NADH + H+ + Dihydrofolate => NAD + Tetrahydrofolate  (cytosol)

2. Formate:tetrahydrofolate ligase (ADP-forming), EC 3.5.4.9, 6.3.4.3
   ATP + Formate + Tetrahydrofolate => ADP + Phosphate + 10-Formyltetrahydrofolate  (cytosol)

3. 5,10-Methenyltetrahydrofolate 5-hydrolase(decyclizing), EC 3.5.4.9, 6.3.4.3
   H2O + 5-10-Methenyltetrahydrofolate <=> H+ + 10-Formyltetrahydrofolate  (cytosol)

4. 10-Formyltetrahydrofolate:L-methionyl-tRNA N-formyltransferase, EC 2.1.2.9
   10-Formyltetrahydrofolate + L-Methionyl-tRNA => H+ + Tetrahydrofolate + N-Formylmethionyl-tRNA  (cytosol)

5. dihydrofolate reductase, EC 1.5.1.3
   2 NADP + Tetrahydrofolate => 2 NADPH + 2 H+ + Folate  (cytosol)

6. 5,6,7,8-Tetrahydrofolate:NAD+ oxidoreductase, EC 1.5.1.3
   2 NAD + Tetrahydrofolate <=> 2 NADH + 2 H+ + Folate  (cytosol)

7. 5,6,7,8-Tetrahydrofolate:NADP+ oxidoreductase, EC 1.5.1.3
   NADPH + H+ + Dihydrofolate => NADP + Tetrahydrofolate  (cytosol)

8. 5,10-methylenetetrahydrofolate:NADP+ oxidoreductase, EC 1.5.1.5
   NADP + 5-10-Methylenetetrahydrofolate <=> NADPH + 5-10-Methenyltetrahydrofolate  (cytosol)

9. rxn03005, EC 2.1.2.2
   H2O + 5-10-Methenyltetrahydrofolate + GAR => 2 H+ + Tetrahydrofolate + N-Formyl-GAR  (cytosol)

10. 5-methyltetrahydrofolate:NADP+ oxidoreductase, EC 1.5.1.20, 1.7.99.5
   NADPH + H+ + 5-10-Methylenetetrahydrofolate => NADP + 5-Methyltetrahydrofolate  (cytosol)

11. Dihydrofolate:NAD+ oxidoreductase, EC 1.5.1.3
   NAD + Dihydrofolate => NADH + H+ + Folate  (cytosol)

12. Dihydrofolate:NADP+ oxidoreductase, EC 1.5.1.3
   NADP + Dihydrofolate => NADPH + H+ + Folate  (cytosol)

13. 5-Formyltetrahydrofolate cyclo-ligase (ADP-forming), EC 6.3.3.2
   ATP + 5-Formyltetrahydrofolate => ADP + Phosphate + 5-10-Methenyltetrahydrofolate  (cytosol)

14. 5-methyltetrahydrofolate:NAD+ oxidoreductase, EC 1.5.1.20
   NADH + H+ + 5-10-Methylenetetrahydrofolate => NAD + 5-Methyltetrahydrofolate  (cytosol)

Subsystem: One carbon pool by folate